Citrate cycle (TCA cycle) - Lysobacter antibioticus ATCC 29479
KEGG pathway laq00020
Organism: Lysobacter antibioticus ATCC 29479 (Prokaryotes > Bacteria > other Gammaproteobacteria > Lysobacter)
Genes are placed on KEGG's reference pathway by orthology. The organism may not use every step.
Class: Metabolism > Carbohydrate metabolism

Citrate cycle (TCA cycle, Krebs cycle) (module M00009, complete in this genome)
Step 1: Acetyl-CoA + Oxaloacetate <=> Citrate. Citrate + CoA <=> Acetyl-CoA + H2O + Oxaloacetate (R00351, EC 2.3.3.1). Catalysed by citrate synthase: gltA (GLA29479_4167).
Step 2: Citrate <=> Isocitrate. Citrate <=> cis-Aconitate + H2O (R01325, EC 4.2.1.3). Catalysed by aconitate hydratase: acnA (GLA29479_1839); aconitate hydratase 2 / 2-methylisocitrate dehydratase: acnB (GLA29479_1841). Then: Isocitrate <=> cis-Aconitate + H2O (R01900, EC 4.2.1.3). Catalysed by aconitate hydratase: acnA; aconitate hydratase 2 / 2-methylisocitrate dehydratase: acnB. Alternatively: Citrate <=> Isocitrate (R01324, EC 4.2.1.3). Catalysed by aconitate hydratase: acnA; aconitate hydratase 2 / 2-methylisocitrate dehydratase: acnB.
Step 3: Isocitrate => 2-Oxoglutarate. Isocitrate + NADP+ <=> Oxalosuccinate + NADPH + H+ (R01899, EC 1.1.1.42). Catalysed by isocitrate dehydrogenase: icd (GLA29479_285). Then: Oxalosuccinate <=> 2-Oxoglutarate + CO2 (R00268, EC 1.1.1.42). Catalysed by isocitrate dehydrogenase: icd. Alternatively: Isocitrate + NADP+ <=> 2-Oxoglutarate + CO2 + NADPH + H+ (R00267, EC 1.1.1.42). Catalysed by isocitrate dehydrogenase: icd. Alternatively: Isocitrate + NAD+ <=> 2-Oxoglutarate + CO2 + NADH + H+ (R00709, EC 1.1.1.41). Catalysed by isocitrate dehydrogenase (NAD+): GLA29479_3849.
Step 4: 2-Oxoglutarate + Enzyme N6-(lipoyl)lysine => [Dihydrolipoyllysine-residue succinyltransferase] S-succinyldihydrolipoyllysine. 2-Oxoglutarate + Thiamin diphosphate <=> 3-Carboxy-1-hydroxypropyl-ThPP + CO2 (R00621, EC 1.2.4.2). Catalysed by 2-oxoglutarate dehydrogenase E1 component: sucA (GLA29479_1153). Then: 3-Carboxy-1-hydroxypropyl-ThPP + Enzyme N6-(lipoyl)lysine <=> [Dihydrolipoyllysine-residue succinyltransferase] S-succinyldihydrolipoyllysine + Thiamin diphosphate (R03316, EC 1.2.4.2). Catalysed by 2-oxoglutarate dehydrogenase E1 component: sucA. Alternatively: 2-Oxoglutarate + Enzyme N6-(lipoyl)lysine <=> [Dihydrolipoyllysine-residue succinyltransferase] S-succinyldihydrolipoyllysine + CO2 (R01700, EC 1.2.4.2). Catalysed by 2-oxoglutarate dehydrogenase E1 component: sucA.
Step 5: [Dihydrolipoyllysine-residue succinyltransferase] S-succinyldihydrolipoyllysine <=> Succinyl-CoA + Enzyme N6-(dihydrolipoyl)lysine. Succinyl-CoA + Enzyme N6-(dihydrolipoyl)lysine <=> CoA + [Dihydrolipoyllysine-residue succinyltransferase] S-succinyldihydrolipoyllysine (R02570, EC 2.3.1.61). Catalysed by 2-oxoglutarate dehydrogenase E2 component (dihydrolipoamide succinyltransferase): sucB (GLA29479_1154).
Step 6: Enzyme N6-(dihydrolipoyl)lysine <=> Enzyme N6-(lipoyl)lysine. Enzyme N6-(dihydrolipoyl)lysine + NAD+ <=> Enzyme N6-(lipoyl)lysine + NADH + H+ (R07618, EC 1.8.1.4). Catalysed by dihydrolipoyl dehydrogenase: lpdA (GLA29479_1155), lpdA (GLA29479_2330).
Step 7: Succinyl-CoA <=> Succinate. ATP + Succinate + CoA <=> ADP + Orthophosphate + Succinyl-CoA (R00405, EC 6.2.1.5). Catalysed by succinyl-CoA synthetase alpha subunit: sucD (GLA29479_2000); succinyl-CoA synthetase beta subunit: sucC (GLA29479_2001).
Step 8: Succinate <=> Fumarate. Quinone + Succinate <=> Hydroquinone + Fumarate (R02164, EC 1.3.5.1). Catalysed by succinate dehydrogenase flavoprotein subunit: sdhA (GLA29479_1639); succinate dehydrogenase iron-sulfur subunit: GLA29479_1638; succinate dehydrogenase cytochrome b subunit: sdhC (GLA29479_1641); succinate dehydrogenase membrane anchor subunit: sdhD (GLA29479_1640).
Step 9: Fumarate <=> (S)-Malate. (S)-Malate <=> Fumarate + H2O (R01082, EC 4.2.1.2). Catalysed by fumarate hydratase, class I: GLA29479_1661; fumarate hydratase, class II: GLA29479_1142.
Step 10: (S)-Malate <=> Oxaloacetate. (S)-Malate + NAD+ <=> Oxaloacetate + NADH + H+ (R00342, EC 1.1.1.37). Catalysed by malate dehydrogenase: mdh (GLA29479_3362).

Pyruvate oxidation, pyruvate => acetyl-CoA (module M00307, complete in this genome)
Step 1: Pyruvate + Thiamin diphosphate => 2-(alpha-Hydroxyethyl)thiamine diphosphate. Pyruvate + Thiamin diphosphate <=> 2-(alpha-Hydroxyethyl)thiamine diphosphate + CO2 (R00014, EC 1.2.4.1). Catalysed by pyruvate dehydrogenase E1 component: aceE (GLA29479_2553).
Step 2: 2-(alpha-Hydroxyethyl)thiamine diphosphate + Enzyme N6-(lipoyl)lysine <=> [Dihydrolipoyllysine-residue acetyltransferase] S-acetyldihydrolipoyllysine + Thiamin diphosphate (R03270, EC 1.2.4.1). Catalysed by pyruvate dehydrogenase E1 component: aceE.
Step 3: [Dihydrolipoyllysine-residue acetyltransferase] S-acetyldihydrolipoyllysine <=> Acetyl-CoA + Enzyme N6-(dihydrolipoyl)lysine. Acetyl-CoA + Enzyme N6-(dihydrolipoyl)lysine <=> CoA + [Dihydrolipoyllysine-residue acetyltransferase] S-acetyldihydrolipoyllysine (R02569, EC 2.3.1.12). Catalysed by pyruvate dehydrogenase E2 component (dihydrolipoyllysine-residue acetyltransferase): aceF (GLA29479_2332).
* Alternative to steps 1-3: Pyruvate => Acetyl-CoA. Pyruvate + CoA + NAD+ <=> Acetyl-CoA + CO2 + NADH + H+ (R00209, EC 1.2.1.104). Catalysed by pyruvate dehydrogenase E1 component: aceE; dihydrolipoyl dehydrogenase: lpdA; pyruvate dehydrogenase E2 component (dihydrolipoyllysine-residue acetyltransferase): aceF.
Step 4: Enzyme N6-(dihydrolipoyl)lysine <=> Enzyme N6-(lipoyl)lysine. Reaction R07618 (lpdA), as in step 6 of module M00009.

Further reactions
* Oxaloacetate => Phosphoenolpyruvate. GTP + Oxaloacetate <=> GDP + Phosphoenolpyruvate + CO2 (R00431, EC 4.1.1.32). Catalysed by phosphoenolpyruvate carboxykinase (GTP): GLA29479_4358.
* Oxaloacetate => Phosphoenolpyruvate. ITP + Oxaloacetate <=> IDP + Phosphoenolpyruvate + CO2 (R00726, EC 4.1.1.32). Catalysed by phosphoenolpyruvate carboxykinase (GTP): GLA29479_4358.

Modules complete in this genome
* Citrate cycle, first carbon oxidation, oxaloacetate => 2-oxoglutarate (M00010)
* Citrate cycle, second carbon oxidation, 2-oxoglutarate => oxaloacetate (M00011)
* Gluconeogenesis, oxaloacetate => fructose-6P (M00003)
* Citrate cycle (TCA cycle, Krebs cycle) (M00009)
* Pyruvate oxidation, pyruvate => acetyl-CoA (M00307)
* Methylcitrate cycle (M00982)
